beta-Alanine metabolism - Terricaulis silvestris
KEGG pathway tsv00410
Organism: Terricaulis silvestris (Prokaryotes > Bacteria > Alphaproteobacteria > Terricaulis)
The steps and any description are KEGG's general ones. This genome's genes are matched to them by orthology.
Class: Metabolism > Metabolism of other amino acids

Reactions
  Propanoyl-CoA <=> Propenoyl-CoA. Electron-transferring flavoprotein + Propanoyl-CoA <=> Reduced electron-transferring flavoprotein + Propenoyl-CoA (R04432, EC 1.3.8.1). Catalysed by butyryl-CoA dehydrogenase: mmgC_1 (DSM104635_00572).
  Propenoyl-CoA <=> 3-Hydroxypropionyl-CoA. 3-Hydroxypropionyl-CoA <=> Propenoyl-CoA + H2O (R03045, EC 4.2.1.17). Catalysed by 3-hydroxyacyl-CoA dehydrogenase / enoyl-CoA hydratase / 3-hydroxybutyryl-CoA epimerase: fadJ_1 (DSM104635_01041).
  3-Oxopropanoate => Acetyl-CoA. 3-Oxopropanoate + CoA + NAD+ <=> Acetyl-CoA + CO2 + NADH + H+ (R00705, EC 1.2.1.18, 1.2.1.27). Catalysed by malonate-semialdehyde dehydrogenase (acetylating) / methylmalonate-semialdehyde dehydrogenase: mmsA (DSM104635_00677).
  3-Oxopropanoate => Acetyl-CoA. 3-Oxopropanoate + CoA + NADP+ <=> Acetyl-CoA + CO2 + NADPH + H+ (R00706, EC 1.2.1.18). Catalysed by malonate-semialdehyde dehydrogenase (acetylating) / methylmalonate-semialdehyde dehydrogenase: mmsA.
  3-Oxopropanoate <=> beta-Alanine. L-Alanine + 3-Oxopropanoate <=> Pyruvate + beta-Alanine (R00907, EC 2.6.1.18). Catalysed by beta-alanine--pyruvate transaminase: DSM104635_03678.
  beta-Alanine => Pantothenate. ATP + (R)-Pantoate + beta-Alanine <=> AMP + Diphosphate + Pantothenate (R02473, EC 6.3.2.1). Catalysed by pantoate--beta-alanine ligase: panC (DSM104635_01431).
  L-Aspartate => beta-Alanine. L-Aspartate <=> beta-Alanine + CO2 (R00489, EC 4.1.1.11). Catalysed by aspartate 1-decarboxylase: panD (DSM104635_03674).
  3-Aminopropanal => beta-Alanine. 3-Aminopropanal + NAD+ + H2O <=> beta-Alanine + NADH + H+ (R00904, EC 1.2.1.3). Catalysed by aldehyde dehydrogenase (NAD+): geoB (DSM104635_00614), ald_2 (DSM104635_03955).
  4-Aminobutyraldehyde => 4-Aminobutanoate. 4-Aminobutyraldehyde + NAD+ + H2O <=> 4-Aminobutanoate + NADH + H+ (R02549, EC 1.2.1.3). Catalysed by aldehyde dehydrogenase (NAD+): geoB, ald_2.
